# Spliceosome - Agaricus bisporus var. burnettii JB137-S8
KEGG pathway abp03040
Organism: Agaricus bisporus var. burnettii JB137-S8 (Eukaryotes > Fungi > Basidiomycetes > Agaricomycetes)
Projected from a reference pathway through KEGG orthologs, so not all of it need apply to this organism.
Class: Genetic Information Processing > Transcription

After transcription, eukaryotic mRNA precursors contain protein-coding exons and noncoding introns. In the following splicing, introns are excised and exons are joined by a macromolecular complex, the spliceosome. The standard spliceosome is made up of five small nuclear ribonucleoproteins (snRNPs), U1, U2, U4, U5, and U6 snRNPs, and several spliceosome-associated proteins (SAPs). Spliceosomes are not a simple stable complex, but a dynamic family of particles that assemble on the mRNA precursor and help fold it into a conformation that allows transesterification to proceed. Various spliceosome forms (e.g. A-, B- and C-complexes) have been identified.

Genes
* AGABI1DRAFT_107171 (AGABI1DRAFT107171): hypothetical protein [K13095]
* AGABI1DRAFT_71717 (AGABI1DRAFT71717): hypothetical protein [K12836]
* AGABI1DRAFT_70425 (AGABI1DRAFT70425): hypothetical protein [K12837]
* AGABI1DRAFT_57683 (AGABI1DRAFT57683): hypothetical protein [K12811; EC 5.6.2.7]
* AGABI1DRAFT_110279 (AGABI1DRAFT110279): hypothetical protein [K12812; EC 5.6.2.7]
* AGABI1DRAFT_104628 (AGABI1DRAFT104628): hypothetical protein [K12858; EC 5.6.2.7]
* AGABI1DRAFT_60232 (AGABI1DRAFT60232): hypothetical protein [K12854; EC 5.6.2.6]
* AGABI1DRAFT_31552 (AGABI1DRAFT31552): hypothetical protein [K12852]
* AGABI1DRAFT_112494 (AGABI1DRAFT112494): hypothetical protein [K28512]
* AGABI1DRAFT_32072 (AGABI1DRAFT32072): hypothetical protein [K28450]
* AGABI1DRAFT_111456 (AGABI1DRAFT111456): hypothetical protein [K28527]
* AGABI1DRAFT_50405 (AGABI1DRAFT50405): hypothetical protein [K12815; EC 5.6.2.6]
* AGABI1DRAFT_110152 (AGABI1DRAFT110152): hypothetical protein [K12816]
* AGABI1DRAFT_114970 (AGABI1DRAFT114970): hypothetical protein [K12817]
* AGABI1DRAFT_55725 (AGABI1DRAFT55725): hypothetical protein [K12819]
* AGABI1DRAFT_110634 (AGABI1DRAFT110634): hypothetical protein [K12818; EC 5.6.2.6]
* AGABI1DRAFT_101903 (AGABI1DRAFT101903): hypothetical protein [K12820; EC 5.6.2.6]
* AGABI1DRAFT_47518 (AGABI1DRAFT47518): hypothetical protein [K12820; EC 5.6.2.6]
* AGABI1DRAFT_112159 (AGABI1DRAFT112159): hypothetical protein [K11086]
* AGABI1DRAFT_80275 (AGABI1DRAFT80275): hypothetical protein [K11087]
* AGABI1DRAFT_124072 (AGABI1DRAFT124072): hypothetical protein [K11096]
* AGABI1DRAFT_112714 (AGABI1DRAFT112714): hypothetical protein [K11088]
* AGABI1DRAFT_110295 (AGABI1DRAFT110295): hypothetical protein [K11097]
* AGABI1DRAFT_101420 (AGABI1DRAFT101420): hypothetical protein [K11093]
* AGABI1DRAFT_113282 (AGABI1DRAFT113282): hypothetical protein [K11095]
* AGABI1DRAFT_54521 (AGABI1DRAFT54521): hypothetical protein [K12821]
* AGABI1DRAFT_91794 (AGABI1DRAFT91794): hypothetical protein [K12822]
* AGABI1DRAFT_100622 (AGABI1DRAFT100622): hypothetical protein [K12823; EC 5.6.2.7]
* AGABI1DRAFT_96468 (AGABI1DRAFT96468): hypothetical protein [K11092]
* AGABI1DRAFT_110905 (AGABI1DRAFT110905): hypothetical protein [K11094]
* AGABI1DRAFT_73428 (AGABI1DRAFT73428): hypothetical protein [K11094]
* AGABI1DRAFT_111492 (AGABI1DRAFT111492): hypothetical protein [K12825]
* AGABI1DRAFT_110756 (AGABI1DRAFT110756): hypothetical protein [K12826]
* AGABI1DRAFT_127696 (AGABI1DRAFT127696): hypothetical protein [K12827]
* AGABI1DRAFT_54902 (AGABI1DRAFT54902): hypothetical protein [K12828]
* AGABI1DRAFT_33357 (AGABI1DRAFT33357): hypothetical protein [K12829]
* AGABI1DRAFT_64324 (AGABI1DRAFT64324): hypothetical protein [K12830]
* AGABI1DRAFT_118461 (AGABI1DRAFT118461): hypothetical protein [K12831]
* AGABI1DRAFT_81753 (AGABI1DRAFT81753): hypothetical protein [K12832]
* AGABI1DRAFT_113250 (AGABI1DRAFT113250): hypothetical protein [K12833]
* AGABI1DRAFT_111939 (AGABI1DRAFT111939): hypothetical protein [K12834]
* AGABI1DRAFT_112453 (AGABI1DRAFT112453): hypothetical protein [K12842]
* AGABI1DRAFT_36837 (AGABI1DRAFT36837): hypothetical protein [K12621]
* AGABI1DRAFT_72874 (AGABI1DRAFT72874): hypothetical protein [K12622]
* AGABI1DRAFT_112946 (AGABI1DRAFT112946): hypothetical protein [K12623]
* AGABI1DRAFT_110162 (AGABI1DRAFT110162): hypothetical protein [K12624]
* AGABI1DRAFT_61513 (AGABI1DRAFT61513): hypothetical protein [K12625]
* AGABI1DRAFT_131111 (AGABI1DRAFT131111): hypothetical protein [K12626]
* AGABI1DRAFT_115264 (AGABI1DRAFT115264): hypothetical protein [K12627]
* AGABI1DRAFT_75439 (AGABI1DRAFT75439): hypothetical protein [K12843]
* AGABI1DRAFT_35377 (AGABI1DRAFT35377): hypothetical protein [K12662]
* AGABI1DRAFT_103251 (AGABI1DRAFT103251): hypothetical protein [K09567; EC 5.2.1.8]
* AGABI1DRAFT_57745 (AGABI1DRAFT57745): hypothetical protein [K12844]
* AGABI1DRAFT_113788 (AGABI1DRAFT113788): hypothetical protein [K12855]
* AGABI1DRAFT_100387 (AGABI1DRAFT100387): hypothetical protein [K12856]
* AGABI1DRAFT_57038 (AGABI1DRAFT57038): hypothetical protein [K12857]
* AGABI1DRAFT_114762 (AGABI1DRAFT114762): hypothetical protein [K12859]
* AGABI1DRAFT_110600 (AGABI1DRAFT110600): hypothetical protein [K12847]
* AGABI1DRAFT_75236 (AGABI1DRAFT75236): hypothetical protein [K11984]
* AGABI1DRAFT_98801 (AGABI1DRAFT98801): hypothetical protein [K12848]
* AGABI1DRAFT_50668 (AGABI1DRAFT50668): hypothetical protein [K10599; EC 2.3.2.27]
* AGABI1DRAFT_111461 (AGABI1DRAFT111461): hypothetical protein [K12860]
* AGABI1DRAFT_103644 (AGABI1DRAFT103644): hypothetical protein [K12861]
* AGABI1DRAFT_115900 (AGABI1DRAFT115900): hypothetical protein [K12862]
* AGABI1DRAFT_112890 (AGABI1DRAFT112890): hypothetical protein [K12863]
* AGABI1DRAFT_57498 (AGABI1DRAFT57498): hypothetical protein [K12864]
* AGABI1DRAFT_111531 (AGABI1DRAFT111531): hypothetical protein [K03283]
* AGABI1DRAFT_82477 (AGABI1DRAFT82477): hypothetical protein [K03283]
* AGABI1DRAFT_111162 (AGABI1DRAFT111162): hypothetical protein [K06063]
* AGABI1DRAFT_68807 (AGABI1DRAFT68807): hypothetical protein [K12867]
* AGABI1DRAFT_76107 (AGABI1DRAFT76107): hypothetical protein [K12868]
* AGABI1DRAFT_116445 (AGABI1DRAFT116445): hypothetical protein [K12869]
* AGABI1DRAFT_114580 (AGABI1DRAFT114580): hypothetical protein [K12870]
* AGABI1DRAFT_111015 (AGABI1DRAFT111015): hypothetical protein [K12733; EC 5.2.1.8]
* AGABI1DRAFT_111101 (AGABI1DRAFT111101): hypothetical protein [K12871]
* AGABI1DRAFT_111127 (AGABI1DRAFT111127): hypothetical protein [K12872]
* AGABI1DRAFT_57327 (AGABI1DRAFT57327): hypothetical protein [K12873]
* AGABI1DRAFT_112788 (AGABI1DRAFT112788): hypothetical protein [K13106]
* AGABI1DRAFT_113205 (AGABI1DRAFT113205): hypothetical protein [K13107]
* AGABI1DRAFT_113933 (AGABI1DRAFT113933): hypothetical protein [K13108]
* AGABI1DRAFT_113249 (AGABI1DRAFT113249): hypothetical protein [K13025; EC 5.6.2.7]
* AGABI1DRAFT_112188 (AGABI1DRAFT112188): hypothetical protein [K12876]
* AGABI1DRAFT_116780 (AGABI1DRAFT116780): hypothetical protein [K12877]
* AGABI1DRAFT_128096 (AGABI1DRAFT128096): hypothetical protein [K12879]
* AGABI1DRAFT_119963 (AGABI1DRAFT119963): hypothetical protein [K12880]
* AGABI1DRAFT_115275 (AGABI1DRAFT115275): hypothetical protein [K12881]
* AGABI1DRAFT_115306 (AGABI1DRAFT115306): hypothetical protein [K12881]
* AGABI1DRAFT_115612 (AGABI1DRAFT115612): hypothetical protein [K12881]
* AGABI1DRAFT_123003 (AGABI1DRAFT123003): hypothetical protein [K12882]
* AGABI1DRAFT_111556 (AGABI1DRAFT111556): hypothetical protein [K12883]
* AGABI1DRAFT_111169 (AGABI1DRAFT111169): hypothetical protein [K12893]
* AGABI1DRAFT_110889 (AGABI1DRAFT110889): hypothetical protein [K12897]
* AGABI1DRAFT_112242 (AGABI1DRAFT112242): hypothetical protein [K12897]
